One subsystem of 2126346.6 (emmamglass/ProbioticsAndWomensHealth), a genome-scale metabolic model of Peterkaempfera bronchialis: 73 reactions and 86 genes.
The model file names no subsystems; reactions are grouped by the subsystem or pathway that their identifiers have in BiGG, VMH, KEGG or MetaCyc, so a group may be only a fragment of its pathway.
Gene identifiers with a prefix, such as agm:DCE93_12245, appear to be sequence matches in KEGG and can belong to other species.

1. Cytidine-5'-Monophosphate Phosphohydrolase, EC 3.1.3.5, 3.1.3.91
   CMP + H2O -> Cytidine + Phosphate  (cytosol)
   Genes: agm:DCE93_12245 or cga:Celgi_1959 or stri:C7M71_022005 or csh:Closa_3590 or kit:CFP65_5587 or stri:C7M71_026500 or bih:BIP78_1623 or stri:C7M71_013515 or pri:PRIO_0585 or hyz:AXW84_09090

2. dCTP:cytidine 5'-phosphotransferase, EC 2.7.1.48
   dCTP + Cytidine <-> dCDP + CMP + H+  (cytosol)
   Genes: stri:C7M71_011070 or dfc:DFI_08610 or bfa:Bfae_21220 or cfl:Cfla_3589

3. dCTP:uridine 5'-phosphotransferase, EC 2.7.1.48
   Uridine + dCTP <-> H+ + UMP + dCDP  (cytosol)
   Genes: stri:C7M71_011070 or dfc:DFI_08610 or bfa:Bfae_21220 or cfl:Cfla_3589

4. Rxnqt-4150, EC 3.1.3.5
   H2O + UMP -> Uridine + Phosphate  (cytosol)
   Genes: agm:DCE93_12245 or cga:Celgi_1959 or stri:C7M71_022005 or csh:Closa_3590 or kit:CFP65_5587 or stri:C7M71_026500 or bih:BIP78_1623 or stri:C7M71_013515 or pri:PRIO_0585 or hyz:AXW84_09090

5. ITP:uridine 5'-phosphotransferase, EC 2.7.1.48
   ITP + Uridine <-> IDP + H+ + UMP  (cytosol)
   Genes: stri:C7M71_011070 or dfc:DFI_08610 or bfa:Bfae_21220 or cfl:Cfla_3589

6. ITP:cytidine 5'-phosphotransferase, EC 2.7.1.48
   ITP + Cytidine <-> CMP + H+ + IDP  (cytosol)
   Genes: stri:C7M71_011070 or dfc:DFI_08610 or bfa:Bfae_21220 or cfl:Cfla_3589

7. dUTP:uridine 5'-phosphotransferase, EC 2.7.1.48
   dUTP + Uridine <-> H+ + UMP + dUDP  (cytosol)
   Genes: stri:C7M71_011070 or dfc:DFI_08610 or bfa:Bfae_21220 or cfl:Cfla_3589

8. dGTP:uridine 5'-phosphotransferase, EC 2.7.1.48
   dGTP + Uridine <-> dGDP + H+ + UMP  (cytosol)
   Genes: stri:C7M71_011070 or dfc:DFI_08610 or bfa:Bfae_21220 or cfl:Cfla_3589

9. GTP:uridine 5'-phosphotransferase, EC 2.7.1.48
   GTP + Uridine <-> GDP + H+ + UMP  (cytosol)
   Genes: stri:C7M71_011070 or dfc:DFI_08610 or bfa:Bfae_21220 or cfl:Cfla_3589

10. UTP:uridine 5'-phosphotransferase, EC 2.7.1.48
   UTP + Uridine <-> UDP + H+ + UMP  (cytosol)
   Genes: stri:C7M71_011070 or dfc:DFI_08610 or bfa:Bfae_21220 or cfl:Cfla_3589

11. dTTP:uridine 5'-phosphotransferase, EC 2.7.1.48
   Uridine + TTP <-> H+ + UMP + dTDP  (cytosol)
   Genes: stri:C7M71_011070 or dfc:DFI_08610 or bfa:Bfae_21220 or cfl:Cfla_3589

12. ATP:uridine 5'-phosphotransferase, EC 2.7.1.48
   ATP + Uridine <-> ADP + H+ + UMP  (cytosol)
   Genes: stri:C7M71_011070 or dfc:DFI_08610 or bfa:Bfae_21220 or cfl:Cfla_3589

13. dATP:uridine 5'-phosphotransferase, EC 2.7.1.48
   dATP + Uridine <-> H+ + UMP + dADP  (cytosol)
   Genes: stri:C7M71_011070 or dfc:DFI_08610 or bfa:Bfae_21220 or cfl:Cfla_3589

14. Ump Kinase, EC 2.7.4.14, 2.7.4.22, 2.7.4.4
   ATP + H+ + UMP <-> ADP + UDP  (cytosol)
   Genes: stri:C7M71_021705 or stri:C7M71_024725

15. dATP:cytidine 5'-phosphotransferase, EC 2.7.1.48
   dATP + Cytidine <-> dADP + CMP + H+  (cytosol)
   Genes: stri:C7M71_011070 or dfc:DFI_08610 or bfa:Bfae_21220 or cfl:Cfla_3589

16. Thymidylate Kinase, EC 2.7.4.12, 2.7.4.13, 2.7.4.9
   ATP + H+ + dTMP <-> dTDP + ADP  (cytosol)
   Genes: stri:C7M71_015105 or kra:Krad_0489 or erz:ER308_07000 or sacc:EYD13_19855 or stri:C7M71_016835 or kqi:F1D05_23590 or fri:FraEuI1c_0317 or svu:B1H20_14935

17. dTTP:cytidine 5'-phosphotransferase, EC 2.7.1.48
   TTP + Cytidine <-> CMP + H+ + dTDP  (cytosol)
   Genes: stri:C7M71_011070 or dfc:DFI_08610 or bfa:Bfae_21220 or cfl:Cfla_3589

18. Dtdp Phosphotransferase, EC 2.7.4.6
   ATP + dTDP <-> ADP + TTP  (cytosol)
   Genes: stri:C7M71_008965 or stri:C7M71_017625

19. dGTP:cytidine 5'-phosphotransferase, EC 2.7.1.48
   dGTP + Cytidine <-> CMP + H+ + dGDP  (cytosol)
   Genes: stri:C7M71_011070 or dfc:DFI_08610 or bfa:Bfae_21220 or cfl:Cfla_3589

20. ATP:dUMP phosphotransferase, EC 2.7.4.4, 2.7.4.9
   ATP + H+ + dUMP <-> dUDP + ADP  (cytosol)
   Genes: stri:C7M71_015105 or kra:Krad_0489 or erz:ER308_07000 or sacc:EYD13_19855 or stri:C7M71_016835 or kqi:F1D05_23590 or fri:FraEuI1c_0317 or svu:B1H20_14935

21. dUTP:cytidine 5'-phosphotransferase, EC 2.7.1.48
   dUTP + Cytidine <-> CMP + H+ + dUDP  (cytosol)
   Genes: stri:C7M71_011070 or dfc:DFI_08610 or bfa:Bfae_21220 or cfl:Cfla_3589

22. 2'-Deoxyuridine 5'-diphosphate:oxidized-thioredoxin, EC 1.17.4.1
   UDP + trdrd <-> H2O + dUDP + trdox  (cytosol)
   Genes: stri:C7M71_022425 or stri:C7M71_020155 or stri:C7M71_020150 or mkr:MKOR_38700

23. Dudp Phosphotransferase, EC 2.7.4.6
   ATP + dUDP <-> ADP + dUTP  (cytosol)
   Genes: stri:C7M71_008965 or stri:C7M71_017625

24. Dutp Pyrophosphatase, EC 3.6.1.19, 3.6.1.23
   H2O + dUTP -> PPi + 2 H+ + dUMP  (cytosol)
   Genes: stri:C7M71_022950 or stri:C7M71_010065 or erz:ER308_01015 or cst:CLOST_0588 or stri:C7M71_019000

25. 5'-Nucleotidase (Dump), EC 3.1.3.5
   dUMP + H2O -> Deoxyuridine + Phosphate  (cytosol)
   Genes: agm:DCE93_12245 or cga:Celgi_1959 or stri:C7M71_022005 or csh:Closa_3590 or kit:CFP65_5587 or vhr:AL538_14295 or stri:C7M71_026500 or bih:BIP78_1623 or stri:C7M71_013515 or pri:PRIO_0585 or hyz:AXW84_09090

26. Deoxycytidine aminohydrolase, EC 3.5.4.14, 3.5.4.5
   H2O + H+ + Deoxycytidine <-> NH3 + Deoxyuridine  (cytosol)
   Genes: dau:Daud_2046 or stri:C7M71_011150

27. deoxyuridine:orthophosphate 2-deoxy-D-ribosyltransferase, EC 2.4.2.1, 2.4.2.23, 2.4.2.3
   Phosphate + Deoxyuridine <-> Uracil + deoxyribose-1-phosphate  (cytosol)
   Genes: stri:C7M71_010985 or stri:C7M71_011145

28. UMP diphosphorylase, EC 2.4.2.9
   Uracil + PRPP -> PPi + H+ + UMP  (cytosol)
   Genes: stri:C7M71_016290 or stri:C7M71_028455

29. Thymidine:Phosphate Deoxy-Alpha-D-Ribosyltransferase, EC 2.4.2.2, 2.4.2.4
   Phosphate + Thymidine <-> deoxyribose-1-phosphate + Thymine  (cytosol)
   Genes: stri:C7M71_011145

30. 5-Methylcytosine aminohydrolase, EC 3.5.4.1
   5-Methylcytosine + H2O + H+ <-> Thymine + NH3  (cytosol)
   Genes: stri:C7M71_012180 or sfa:Sfla_2548 or stri:C7M71_000955 or stri:C7M71_017740

31. ATP:deoxyuridine 5'-phosphotransferase, EC 2.7.1.21
   ATP + Deoxyuridine <-> ADP + H+ + dUMP  (cytosol)
   Genes: stri:C7M71_022870

32. 5,10-Methylenetetrahydrofolate,Nadph:Dump C-Methyltransferase, EC 2.1.1.148
   5-10-Methylenetetrahydrofolate + dUMP + FADH2 <-> FAD + Tetrahydrofolate + dTMP  (cytosol)
   Genes: stri:C7M71_022050

33. 5'-nucleotidase (dTMP), EC 3.1.3.35, 3.1.3.5
   dTMP + H2O -> Thymidine + Phosphate  (cytosol)
   Genes: agm:DCE93_12245 or cga:Celgi_1959 or stri:C7M71_022005 or csh:Closa_3590 or kit:CFP65_5587 or vhr:AL538_14295 or stri:C7M71_026500 or bih:BIP78_1623 or stri:C7M71_013515 or pri:PRIO_0585 or hyz:AXW84_09090

34. ATP:thymidine 5'-phosphotransferase, EC 2.7.1.21
   Thymidine + ATP <-> dTMP + ADP + H+  (cytosol)
   Genes: stri:C7M71_022870

35. Dctp Deaminase, EC 3.5.4.13
   H2O + H+ + dCTP <-> NH3 + dUTP  (cytosol)
   Genes: stri:C7M71_014425

36. Thioredoxin Reductase (Nadph), EC 1.6.4.5, 1.8.1.9
   trdox + NADPH + H+ <-> trdrd + NADP  (cytosol)
   Genes: tsm:ASU32_13775 or camu:CA2015_1653 or stri:C7M71_015445 or leif:HF024_08860 or god:GKZ92_03440 or mhad:B586_16720 or git:C6V83_10585

37. 2'-Deoxycytidine diphosphate:oxidized-thioredoxin 2'-oxidoreductase, EC 1.17.4.1
   CDP + trdrd <-> H2O + dCDP + trdox  (cytosol)
   Genes: stri:C7M71_022425 or stri:C7M71_020155 or stri:C7M71_020150 or mkr:MKOR_38700

38. dCDP nucleotidohydrolase, EC 3.6.1.12, 3.6.1.6
   H2O + dCDP -> Phosphate + 2 H+ + dCMP  (cytosol)
   Genes: cvc:BKX93_11315 or chae:CH06BL_25240

39. 5'-Nucleotidase (Dcmp), EC 3.1.3.-, 3.1.3.5
   dCMP + H2O -> Deoxycytidine + Phosphate  (cytosol)
   Genes: agm:DCE93_12245 or cga:Celgi_1959 or stri:C7M71_022005 or csh:Closa_3590 or kit:CFP65_5587 or vhr:AL538_14295 or stri:C7M71_026500 or bih:BIP78_1623 or stri:C7M71_013515 or pri:PRIO_0585 or hyz:AXW84_09090

40. Cytidylate Kinase, EC 2.7.4.14, 2.7.4.25
   ATP + H+ + dCMP <-> ADP + dCDP  (cytosol)
   Genes: stri:C7M71_024725

41. Dcdp Phosphotransferase, EC 2.7.4.6
   ATP + dCDP <-> ADP + dCTP  (cytosol)
   Genes: stri:C7M71_008965 or stri:C7M71_017625

42. dCTP nucleotidohydrolase, EC 3.6.1.12, 3.6.1.65, 3.6.1.9
   dCTP + H2O -> PPi + 2 H+ + dCMP  (cytosol)
   Genes: cvc:BKX93_11315 or chae:CH06BL_25240

43. Cytidine Deaminase, EC 3.5.4.5
   H2O + H+ + Cytidine <-> NH3 + Uridine  (cytosol)
   Genes: dau:Daud_2046 or stri:C7M71_011150

44. UTP:cytidine 5'-phosphotransferase, EC 2.7.1.48
   UTP + Cytidine <-> UDP + CMP + H+  (cytosol)
   Genes: stri:C7M71_011070 or dfc:DFI_08610 or bfa:Bfae_21220 or cfl:Cfla_3589

45. ATP:cytidine 5'-phosphotransferase, EC 2.7.1.-, 2.7.1.213, 2.7.1.48
   ATP + Cytidine <-> ADP + CMP + H+  (cytosol)
   Genes: stri:C7M71_011070 or dfc:DFI_08610 or bfa:Bfae_21220 or cfl:Cfla_3589

46. GTP:cytidine 5'-phosphotransferase, EC 2.7.1.-, 2.7.1.48
   GTP + Cytidine <-> GDP + CMP + H+  (cytosol)
   Genes: stri:C7M71_011070 or dfc:DFI_08610 or bfa:Bfae_21220 or cfl:Cfla_3589

47. CARBPSYN-RXN, EC 6.3.5.5
   H2O + 2 ATP + L-Glutamine + H2CO3 -> Carbamoylphosphate + 2 ADP + Phosphate + L-Glutamate + 2 H+  (cytosol)
   Genes: stri:C7M71_028475 or ams:AMIS_58730 or haxi:HAALTHF_04080n or fsy:FsymDg_3316 or stri:C7M71_028480 or stri:C7M71_001410

48. ASPCARBTRANS-RXN, EC 2.1.3.2
   L-Aspartate + Carbamoylphosphate -> Phosphate + H+ + N-Carbamoyl-L-aspartate  (cytosol)
   Genes: stri:C7M71_028460

49. Dihydroorotase, EC 3.5.2.3
   N-Carbamoyl-L-aspartate + H+ <-> S-Dihydroorotate + H2O  (cytosol)
   Genes: fpra:CG447_06140 or stri:C7M71_028465

50. (S)-dihydroorotate:quinone oxidoreductase, EC 1.3.5.2
   S-Dihydroorotate + Chinone <-> Orotate + Quinol  (cytosol)
   Genes: stri:C7M71_028485

51. OPRT, EC 2.4.2.10
   PPi + H+ + Orotidylic acid <-> PRPP + Orotate  (cytosol)
   Genes: stri:C7M71_014335

52. ATP:pseudouridine 5'-phosphotransferase, EC 2.7.1.83
   Pseudouridine + ATP <-> Pseudouridine 5'-phosphate + ADP + H+  (cytosol)
   Genes: lne:FZC33_27890

53. 3-Hydroxypropionate:Nadp+ Oxidoreductase, EC 1.1.1.-, 1.1.1.298
   Hydracrylic acid + NADP <-> NADPH + H+ + 3-Oxopropanoate  (cytosol)
   Genes: ngv:CDO52_07240 or afd:Alfi_1752 or ttu:TERTU_2722 or stri:C7M71_019345 or stri:C7M71_006230

54. Dihydropyrimidinase, EC 3.5.2.2
   Hydrouracil + H2O <-> H+ + 3-Ureidopropanoate  (cytosol)
   Genes: stri:C7M71_004830 or stri:C7M71_029910

55. Beta-ureidopropionase, EC 3.5.1.6
   3-Ureidopropanoate + H2O + 2 H+ -> CO2 + NH3 + beta-Alanine  (cytosol)
   Genes: stri:C7M71_010815 or stri:C7M71_029925 or stri:C7M71_004840

56. 5,6-Dihydrothymine amidohydrolase, EC 3.5.2.2
   Dihydrothymine + H2O <-> 3-Ureidoisobutyrate + H+  (cytosol)
   Genes: stri:C7M71_004830 or stri:C7M71_029910

57. 3-Ureidoisobutyrate amidohydrolase, EC 3.5.1.6
   3-Ureidoisobutyrate + H2O + 2 H+ -> L-3-Amino-isobutyrate + CO2 + NH3  (cytosol)
   Genes: stri:C7M71_010815 or stri:C7M71_029925 or stri:C7M71_004840

58. ODCase, EC 4.1.1.23
   Orotidylic acid + H+ -> CO2 + UMP  (cytosol)
   Genes: stri:C7M71_028490

59. (Z)-3-ureidoacrylate-peracid amidohydrolase, EC 3.5.1.-, 3.5.1.110
   (2Z)-3-(carbamoylamino)prop-2-eneperoxoic acid + H2O <-> (2Z)-3-aminoprop-2-eneperoxoic acid + H+ + Carbamate  (cytosol)
   Genes: mjl:Mjls_4119 or rli:RLO149_c021030

60. Ureidoacrylate Amidohydrolase, EC 3.5.1.110
   (2Z)-3-(carbamoylamino)prop-2-enoate + H2O -> (2Z)-3-aminoprop-2-enoate + H+ + Carbamate  (cytosol)
   Genes: mjl:Mjls_4119 or rli:RLO149_c021030

61. 2',3'-Cyclic UMP 3'-nucleotidohydrolase, EC 3.1.4.16
   2',3'-Cyclic UMP + H2O <-> 3'-UMP + H+  (cytosol)
   Genes: stri:C7M71_005800 or pri:PRIO_0585

62. 3'-nucleotidase (3'-UMP), EC 3.1.3.6
   H2O + 3'-UMP -> Phosphate + Uridine  (cytosol)
   Genes: stri:C7M71_005800 or pri:PRIO_0585

63. 2',3'-Cyclic CMP 3'-nucleotidohydrolase, EC 3.1.4.16
   2',3'-Cyclic CMP + H2O <-> 3'-CMP + H+  (cytosol)
   Genes: stri:C7M71_005800 or pri:PRIO_0585

64. 3'-nucleotidase (3'-cMP), EC 3.1.3.6
   H2O + 3'-CMP -> Phosphate + Cytidine  (cytosol)
   Genes: stri:C7M71_005800 or pri:PRIO_0585

65. ATP:UDP phosphotransferase, EC 2.7.4.6
   ATP + UDP <-> ADP + UTP  (cytosol)
   Genes: stri:C7M71_008965 or stri:C7M71_017625

66. CTP aminohydrolase, EC 3.5.4.13
   H2O + CTP + H+ <-> NH3 + UTP  (cytosol)
   Genes: stri:C7M71_014425

67. CTP synthase, EC 6.3.4.2
   H2O + ATP + L-Glutamine + UTP -> ADP + Phosphate + L-Glutamate + CTP + 2 H+  (cytosol)
   Genes: stri:C7M71_024485

68. ATP:CDP phosphotransferase, EC 2.7.4.6
   ATP + CDP <-> CTP + ADP  (cytosol)
   Genes: stri:C7M71_008965 or stri:C7M71_017625

69. Utp:Ammonia Ligase (Adp-Forming), EC 6.3.4.2
   ATP + NH3 + UTP -> ADP + Phosphate + CTP + 2 H+  (cytosol)
   Genes: stri:C7M71_024485

70. Atp:2'-Deoxy-5-Hydroxymethylcytidine-5'-Diphosphate Phosphotransferase, EC 2.7.4.6
   2'-Deoxy-5-hydroxymethylcytidine-5'-diphosphate + ATP <-> 2'-Deoxy-5-hydroxymethylcytidine-5'-triphosphate + ADP  (cytosol)
   Genes: stri:C7M71_008965 or stri:C7M71_017625

71. Cytidylate Kinase, EC 2.7.4.14, 2.7.4.25
   ATP + CMP + H+ <-> ADP + CDP  (cytosol)
   Genes: stri:C7M71_024725

72. Cytidine-5'-Monophosphate Phosphoribohydrolase, EC 3.2.2.10
   H2O + CMP <-> Cytosine + alpha-D-Ribose 5-phosphate  (cytosol)
   Genes: pala:CO695_08310

73. Cytosine aminohydrolase, EC 3.5.4.1
   Cytosine + H2O + H+ -> NH3 + Uracil  (cytosol)
   Genes: stri:C7M71_012180 or sfa:Sfla_2548 or stri:C7M71_000955 or stri:C7M71_017740

Genes: agm:DCE93_12245, cga:Celgi_1959, stri:C7M71_022005, csh:Closa_3590, kit:CFP65_5587, vhr:AL538_14295, stri:C7M71_026500, bih:BIP78_1623, stri:C7M71_013515, pri:PRIO_0585, hyz:AXW84_09090, tsm:ASU32_13775, camu:CA2015_1653, stri:C7M71_015445, leif:HF024_08860, god:GKZ92_03440, mhad:B586_16720, git:C6V83_10585, stri:C7M71_015105, kra:Krad_0489, erz:ER308_07000, sacc:EYD13_19855, stri:C7M71_016835, kqi:F1D05_23590, fri:FraEuI1c_0317, svu:B1H20_14935, stri:C7M71_028475, ams:AMIS_58730, haxi:HAALTHF_04080n, fsy:FsymDg_3316, stri:C7M71_028480, stri:C7M71_001410, stri:C7M71_011070, dfc:DFI_08610, bfa:Bfae_21220, cfl:Cfla_3589, dau:Daud_2046, stri:C7M71_011150, stri:C7M71_021705, stri:C7M71_024725, stri:C7M71_016290, stri:C7M71_028455, stri:C7M71_010815, stri:C7M71_029925, stri:C7M71_004840, stri:C7M71_012180, sfa:Sfla_2548, stri:C7M71_000955, stri:C7M71_017740, stri:C7M71_022425, stri:C7M71_020155, stri:C7M71_020150, mkr:MKOR_38700, cvc:BKX93_11315, chae:CH06BL_25240, fpra:CG447_06140, stri:C7M71_028465, stri:C7M71_022950, stri:C7M71_010065, erz:ER308_01015, cst:CLOST_0588, stri:C7M71_019000, lne:FZC33_27890, ngv:CDO52_07240, afd:Alfi_1752, ttu:TERTU_2722, stri:C7M71_019345, stri:C7M71_006230, stri:C7M71_010985, stri:C7M71_011145, stri:C7M71_022050, stri:C7M71_004830, stri:C7M71_029910, stri:C7M71_022870, stri:C7M71_028490, stri:C7M71_028460, mjl:Mjls_4119, rli:RLO149_c021030, stri:C7M71_005800, stri:C7M71_028485, stri:C7M71_008965, stri:C7M71_017625, pala:CO695_08310, stri:C7M71_014335, stri:C7M71_014425, stri:C7M71_024485

Subsystem: Pyrimidine metabolism